Organism: Avicennia marina
Source: MapMan bin assignment (PLAZA 5.0)

Genes assigned to this bin (3):
- MSTRG.16585
- MSTRG.15715
- MSTRG.2570

MapMan bin: Protein homeostasis > ubiquitin-proteasome system > ubiquitin-fold protein deconjugation > ubiquitin deconjugation > UBP deubiquitinase activities > deubiquitinase (UBP3-4)
Identifier: 19.2.3.1.1.2
Parent bin: Protein homeostasis > ubiquitin-proteasome system > ubiquitin-fold protein deconjugation > ubiquitin deconjugation > UBP deubiquitinase activities
